# Protein homeostasis > ubiquitin-proteasome system > ubiquitin-fold protein deconjugation > ubiquitin deconjugation > UBP deubiquitinase activities

Organism: Brassica oleracea
Source: MapMan bin assignment (PLAZA 5.0)

Protein homeostasis > ubiquitin-proteasome system > ubiquitin-fold protein deconjugation > ubiquitin deconjugation > UBP deubiquitinase activities > deubiquitinase (UBP1-2) (3):
- BolC8t52736H
- BolC8t46959H
- BolC4t23225H

Protein homeostasis > ubiquitin-proteasome system > ubiquitin-fold protein deconjugation > ubiquitin deconjugation > UBP deubiquitinase activities > deubiquitinase (UBP25) (2):
BolC3t16960H, BolC5t33971H

Protein homeostasis > ubiquitin-proteasome system > ubiquitin-fold protein deconjugation > ubiquitin deconjugation > UBP deubiquitinase activities > deubiquitinase (UBP26) (1):
BolC8t50076H

Protein homeostasis > ubiquitin-proteasome system > ubiquitin-fold protein deconjugation > ubiquitin deconjugation > UBP deubiquitinase activities > deubiquitinase (UBP27) (1):
- BolC3t20037H

Protein homeostasis > ubiquitin-proteasome system > ubiquitin-fold protein deconjugation > ubiquitin deconjugation > UBP deubiquitinase activities > deubiquitinase (UBP3-4) (3):
BolC1t00092H BolC3t20102H BolC8t51651H

Protein homeostasis > ubiquitin-proteasome system > ubiquitin-fold protein deconjugation > ubiquitin deconjugation > UBP deubiquitinase activities > deubiquitinase (UBP5/8-11) (9):
BolC2t10260H BolC3t13686H BolC3t15820H BolC4t27958H BolC4t27959H BolC4t28373H BolC5t31964H BolC5t32548H BolC9t58330H

Protein homeostasis > ubiquitin-proteasome system > ubiquitin-fold protein deconjugation > ubiquitin deconjugation > UBP deubiquitinase activities > deubiquitinase (UBP6-7) (3):
- BolC1t04957H
- BolC3t21348H
- BolC6t35793H

Protein homeostasis > ubiquitin-proteasome system > ubiquitin-fold protein deconjugation > ubiquitin deconjugation > UBP deubiquitinase activities > deubiquitinase (UBP12-13) (5):
- BolC1t05283H
- BolC2t06241H
- BolC3t12864H
- BolC3t16800H
- BolC5t34270H

Protein homeostasis > ubiquitin-proteasome system > ubiquitin-fold protein deconjugation > ubiquitin deconjugation > UBP deubiquitinase activities > deubiquitinase (UBP15-21) (7):
BolC1t01917H BolC3t18318H BolC4t26973H BolC5t30256H BolC7t45859H BolC8t49397H BolC8t51485H

Protein homeostasis > ubiquitin-proteasome system > ubiquitin-fold protein deconjugation > ubiquitin deconjugation > UBP deubiquitinase activities > deubiquitinase (UBP22) (1):
- BolC2t06425H

Protein homeostasis > ubiquitin-proteasome system > ubiquitin-fold protein deconjugation > ubiquitin deconjugation > UBP deubiquitinase activities > deubiquitinase (UBP23) (3):
- BolC2t07490H
- BolC3t13908H
- BolC9t57831H

Protein homeostasis > ubiquitin-proteasome system > ubiquitin-fold protein deconjugation > ubiquitin deconjugation > UBP deubiquitinase activities > deubiquitinase (UBP24) (3):
- BolC7t46285H
- BolC1t00794H
- BolC3t21154H

Identifier: 19.2.3.1.1
Parent bin: Protein homeostasis > ubiquitin-proteasome system > ubiquitin-fold protein deconjugation > ubiquitin deconjugation
Child terms with annotated genes: Protein homeostasis > ubiquitin-proteasome system > ubiquitin-fold protein deconjugation > ubiquitin deconjugation > UBP deubiquitinase activities > deubiquitinase (UBP1-2) (3); Protein homeostasis > ubiquitin-proteasome system > ubiquitin-fold protein deconjugation > ubiquitin deconjugation > UBP deubiquitinase activities > deubiquitinase (UBP25) (2); Protein homeostasis > ubiquitin-proteasome system > ubiquitin-fold protein deconjugation > ubiquitin deconjugation > UBP deubiquitinase activities > deubiquitinase (UBP26) (1); Protein homeostasis > ubiquitin-proteasome system > ubiquitin-fold protein deconjugation > ubiquitin deconjugation > UBP deubiquitinase activities > deubiquitinase (UBP27) (1); Protein homeostasis > ubiquitin-proteasome system > ubiquitin-fold protein deconjugation > ubiquitin deconjugation > UBP deubiquitinase activities > deubiquitinase (UBP3-4) (3); Protein homeostasis > ubiquitin-proteasome system > ubiquitin-fold protein deconjugation > ubiquitin deconjugation > UBP deubiquitinase activities > deubiquitinase (UBP5/8-11) (9); Protein homeostasis > ubiquitin-proteasome system > ubiquitin-fold protein deconjugation > ubiquitin deconjugation > UBP deubiquitinase activities > deubiquitinase (UBP6-7) (3); Protein homeostasis > ubiquitin-proteasome system > ubiquitin-fold protein deconjugation > ubiquitin deconjugation > UBP deubiquitinase activities > deubiquitinase (UBP12-13) (5); Protein homeostasis > ubiquitin-proteasome system > ubiquitin-fold protein deconjugation > ubiquitin deconjugation > UBP deubiquitinase activities > deubiquitinase (UBP15-21) (7); Protein homeostasis > ubiquitin-proteasome system > ubiquitin-fold protein deconjugation > ubiquitin deconjugation > UBP deubiquitinase activities > deubiquitinase (UBP22) (1); Protein homeostasis > ubiquitin-proteasome system > ubiquitin-fold protein deconjugation > ubiquitin deconjugation > UBP deubiquitinase activities > deubiquitinase (UBP23) (3); Protein homeostasis > ubiquitin-proteasome system > ubiquitin-fold protein deconjugation > ubiquitin deconjugation > UBP deubiquitinase activities > deubiquitinase (UBP24) (3)
